EMBL GEMs Shewanella denitrificans OS217: Lipids
Organism: Shewanella denitrificans OS217
4 reactions and 1 gene.
The model file names no subsystems; reactions are grouped by the subsystem or pathway that their identifiers have in BiGG, VMH, KEGG or MetaCyc, so a group may be only a fragment of its pathway.

1. Acetyl CoA C acyltransferase  decanoyl CoA (ACACT5r_1), EC 2.3.1.16
   Acetyl-CoA + Decanoyl CoA <=> 3-Oxododecanoyl-CoA + CoA  (cytosol)

2. Acetyl CoA C acyltransferase  dodecanoyl CoA (ACACT6r_1)
   Acetyl-CoA + Dodecanoyl CoA n C120CoA <=> 3-Oxotetradecanoyl-CoA + CoA  (cytosol)

3. Acyl CoA dehydrogenase  decanoyl CoA (ACOAD4_1), EC 1.1.1, 1.3.99.3
   NAD+ + Decanoyl CoA <=> Trans-Dec-2-enoyl-CoA + H+ + NADH  (cytosol)
   Genes: WP_011496380.1

4. Acyl CoA dehydrogenase  dodecanoyl CoA (ACOAD5_1)
   NAD+ + Dodecanoyl CoA n C120CoA <=> H+ + NADH + Trans Dodec 2 enoyl CoA  (cytosol)
   Genes: WP_011496380.1